Organism: Nocardia gamkensis. Proteins placed by automatic annotation (unreviewed entries).

Member: D-glycero-beta-D-manno-heptose 1-phosphate adenylyltransferase (EC 2.7.7.70). Genes: rfaE2 (HGB38_08105, A0A7X6L1U5)
  D-glycero-beta-D-manno-heptose 1-phosphate + ATP + H(+) = ADP-D-glycero-beta-D-manno-heptose + diphosphate [RHEA:27465]

Pathway: LPS core biosynthesis (bacterial outer membrane biogenesis) in Nocardia gamkensis.
